L-histidine degradation into L-glutamate in Streptomyces fagopyri

Class: Amino-acid degradation. Proteins placed by automatic annotation (unreviewed entries).

Sub-pathway: N-formimidoyl-L-glutamate from L-histidine
Step 1 of 3: histidine ammonia-lyase (EC 4.3.1.3). Genes: hutH (GFH48_16220, A0A5Q0LNV0)
  L-histidine = trans-urocanate + NH4(+) [RHEA:21232]
Step 2 of 3: urocanate hydratase (EC 4.2.1.49). Genes: hutU (GFH48_24190, A0A5Q0LG28)
  4-imidazolone-5-propanoate = trans-urocanate + H2O [RHEA:13101]
Step 3 of 3: imidazolonepropionase (EC 3.5.2.7). Genes: hutI (GFH48_24205, A0A5Q0LHJ9)
  4-imidazolone-5-propanoate + H2O = N-formimidoyl-L-glutamate [RHEA:23660]
